# D-Amino acid metabolism - Borrelia turicatae
KEGG pathway btu00470
Organism: Borrelia turicatae (Prokaryotes > Bacteria > Spirochaetota > Borrelia)
Genes are placed on KEGG's reference pathway by orthology. The organism may not use every step.
Class: Metabolism > Metabolism of other amino acids

## Reactions
  L-Alanine <=> D-Alanine (R00401, EC 5.1.1.1). Catalysed by alanine racemase: BT0160.
  D-Alanine => D-Alanyl-D-alanine. ATP + 2 D-Alanine <=> ADP + Orthophosphate + D-Alanyl-D-alanine (R01150, EC 6.3.2.4). Catalysed by D-alanine-D-alanine ligase: BT0200.
  D-Glutamate => UDP-N-acetylmuramoyl-L-alanyl-D-glutamate. ATP + UDP-N-acetylmuramoyl-L-alanine + D-Glutamate <=> ADP + Orthophosphate + UDP-N-acetylmuramoyl-L-alanyl-D-glutamate (R02783, EC 6.3.2.9). Catalysed by UDP-N-acetylmuramoylalanine--D-glutamate ligase: BT0585.
  L-Glutamate <=> D-Glutamate (R00260, EC 5.1.1.3). Catalysed by glutamate racemase: BT0100.
